One subsystem of EMBL GEMs Algoriphagus terrigena DSM 22685, a genome-scale metabolic model of Algoriphagus terrigena DSM 22685: 9 reactions and 8 genes.
The model file names no subsystems; reactions are grouped by the subsystem or pathway that their identifiers have in BiGG, VMH, KEGG or MetaCyc, so a group may be only a fragment of its pathway.

reaction | equation | compartment | EC | gene rule | PMID
Agmatine deaminase | Agmatine + H2O -> H+ + Ammonium + N-Carbamoylputrescine | cytosol | 3.5.3.12 | WP_051314995.1 | -
N-carbamoylputrescine amidohydrolase | 2 H+ + 2 H2O + N-Carbamoylputrescine -> Bicarbonate + Ammonium + Putrescine | cytosol | - | WP_084454285.1 | -
Allantoinase | Allantoin + H2O -> Allantoate + H+ | cytosol | 3.5.2.5 | WP_026966409.1 or WP_035456099.1 or WP_084454587.1 | -
GLYCL 2 | CO2 + 5,10-Methylenetetrahydrofolate + Nicotinamide adenine dinucleotide - reduced + Ammonium -> Glycine + Nicotinamide adenine dinucleotide + 5,6,7,8-Tetrahydrofolate | cytosol | 2.1.2.10 | WP_026968485.1 | -
Carboxylic acid dissociation | CO2 + H2O <-> Carbonic acid | cytosol | - | WP_026967123.1 | -
Ferredoxin-nitrate reductase | 2 H+ + Nitrate + 2 Reduced ferredoxin -> H2O + Nitrite + 2 Oxidized ferredoxin | cytosol | 1.7.7.2 | WP_026969120.1 | -
Nitrite Reductase (Ubiquinole-8, periplasm) | 3 Ubiquinol-8 [cytosol] + 2 H+ [periplasm] + Nitrite [periplasm] -> 3 Ubiquinone-8 [cytosol] + 2 H2O [periplasm] + Ammonium [periplasm] | several | - | - | -
Nitrite Reductase (Menaquinole-8, periplasm) | 3 Menaquinol 8 [cytosol] + 2 H+ [periplasm] + Nitrite [periplasm] -> 3 Menaquinone 8 [cytosol] + 2 H2O [periplasm] + Ammonium [periplasm] | several | - | - | -
Ureidoglycolate hydrolase | 2 H+ + H2O + (-)-Ureidoglycolate -> CO2 + Glyoxylate + 2 Ammonium | cytosol | 3.5.3.19 | - | -

Genes: WP_051314995.1, WP_026966409.1, WP_035456099.1, WP_084454587.1, WP_084454285.1, WP_026968485.1, WP_026967123.1, WP_026969120.1

Subsystem: Nitrogen metabolism